Protein ubiquitination in Carassius auratus

Class: Protein modification. Proteins placed by automatic annotation (unreviewed entries).

Member: non-specific serine/threonine protein kinase (EC 2.7.11.1). Genes: LOC113107795 (A0A6P6PY35)
  L-seryl-[protein] + ATP = O-phospho-L-seryl-[protein] + ADP + H(+) [RHEA:17989]
  L-threonyl-[protein] + ATP = O-phospho-L-threonyl-[protein] + ADP + H(+) [RHEA:46608]
Member: small monomeric GTPase (EC 3.6.5.2). Genes: rab40c (A0A6P6JEQ0), LOC113069513 (A0A6P6MPE1), rab40b (A0A6P6QGA1)
  GTP + H2O = GDP + phosphate + H(+) [RHEA:19669]
Member: non-specific serine/threonine protein kinase (EC 2.7.11.1). Genes: dcaf1 (A0A6P6PZ77), LOC113107795 (A0A6P6Q230)
  L-threonyl-[protein] + ATP = O-phospho-L-threonyl-[protein] + ADP + H(+) [RHEA:46608]
  L-seryl-[protein] + ATP = O-phospho-L-seryl-[protein] + ADP + H(+) [RHEA:17989]
Other members. Genes: A8VFH0, E1 (Q9I943), TRAF6 (A0A481T0M4), LOC113037747 (A0A6P6ISV9), klhl20 (A0A6P6IUE0), LOC113038347 (A0A6P6IVS5), nedd4l (A0A6P6IX80), sharpin (A0A6P6IZL2), cul5b (A0A6P6J015), LOC113039411 (A0A6P6J0N5), rnf114 (A0A6P6J499), LOC113039518 (A0A6P6J4S9), LOC113041349 (A0A6P6J5N4), LOC113041390 (A0A6P6J5S9), huwe1 (A0A6P6J6A1), ube4b (A0A6P6J6D0), LOC113041552 (A0A6P6J6K8), LOC113041612 (A0A6P6J6P2), LOC113041604 (A0A6P6J6Z9), LOC113041103 (A0A6P6J732), spsb3b (A0A6P6J7R8), rnf41 (A0A6P6J8H7), cul1b (A0A6P6J8P2), klhl15 (A0A6P6J8R0), LOC113042295 (A0A6P6J8R8), LOC113042321 (A0A6P6J8W0), LOC113042593 (A0A6P6JAB5), fbxo45 (A0A6P6JAG3), LOC113042666 (A0A6P6JAN1), LOC113043078 (A0A6P6JC34), rnf146 (A0A6P6JCK6), LOC113043253 (A0A6P6JCX3), LOC113043312 (A0A6P6JD46), LOC113041454 (A0A6P6JDG8), LOC113042772 (A0A6P6JDL1), LOC113042225 (A0A6P6JEQ1), LOC113043439 (A0A6P6JG33), LOC113043555 (A0A6P6JGK6), LOC113043625 (A0A6P6JGX5), LOC113043654 (A0A6P6JH06), LOC113044150 (A0A6P6JIS5), LOC113044214 (A0A6P6JJ67), LOC113044233 (A0A6P6JJD4), marchf4a (A0A6P6JK67), LOC113044533 (A0A6P6JKW9), hecw2b (A0A6P6JLD8), spsb4a (A0A6P6JM51), LOC113045010 (A0A6P6JM52), LOC113045034 (A0A6P6JMA6), LOC113045054 (A0A6P6JMZ8), hecw1b (A0A6P6JNQ2), LOC113045352 (A0A6P6JNR2), rnf182 (A0A6P6JQG3), LOC113045740 (A0A6P6JQM1), LOC113045537 (A0A6P6JR58), LOC113045553 (A0A6P6JR84), mib1 (A0A6P6JRS5), LOC113045967 (A0A6P6JRT0), rnf2 (A0A6P6JSN8), LOC113046216 (A0A6P6JSU5), LOC113046806 (A0A6P6JUP8), asb16 (A0A6P6JUZ0), spsb3a (A0A6P6JV92), spop (A0A6P6JVA2), LOC113046966 (A0A6P6JVN7), LOC113046857 (A0A6P6JVR6), LOC113047576 (A0A6P6JY19), LOC113047798 (A0A6P6JYF3), LOC113047871 (A0A6P6JYI8), LOC113047876 (A0A6P6JYJ4), LOC113047713 (A0A6P6JYY2), LOC113047814 (A0A6P6JZ93), LOC113048140 (A0A6P6JZU0), LOC113048123 (A0A6P6K005), si:ch211-244b2.3 (A0A6P6K0J0), LOC113048255 (A0A6P6K0T6), asb12a (A0A6P6K3B3), LOC113048756 (A0A6P6K3D7), LOC113048500 (A0A6P6K4U6), LOC113049138 (A0A6P6K552), dtx2 (A0A6P6K7A9), ubac1 (A0A6P6K7Q0), LOC113049853 (A0A6P6K8V7), LOC113050104 (A0A6P6K9L3), LOC113050342 (A0A6P6K9Q6), LOC113050396 (A0A6P6K9R9), LOC113050445 (A0A6P6KAC8), LOC113050531 (A0A6P6KAF4), LOC113050448 (A0A6P6KBD7), LOC113050161 (A0A6P6KC10), LOC113050201 (A0A6P6KC85), LOC113051336 (A0A6P6KEP7), LOC113051297 (A0A6P6KF39), LOC113052003 (A0A6P6KIA7), LOC113051439 (A0A6P6KIN9), LOC113052274 (A0A6P6KJP0), LOC113052660 (A0A6P6KKM9), LOC113052921 (A0A6P6KLK4), LOC113052448 (A0A6P6KMD8), LOC113053183 (A0A6P6KNB2), LOC113053270 (A0A6P6KNQ4), LOC113053306 (A0A6P6KNY1), LOC113053452 (A0A6P6KPL6), ubr3 (A0A6P6KQ06), asb1 (A0A6P6KQB1), LOC113052983 (A0A6P6KQC1), LOC113053749 (A0A6P6KR87), LOC113054222 (A0A6P6KSW4), LOC113054363 (A0A6P6KTQ7), LOC113054966 (A0A6P6KWA5), socs7 (A0A6P6KWU5), ttc3 (A0A6P6KY74), mkrn2 (A0A6P6KYU1), LOC113054964 (A0A6P6KYU2), LOC113055448 (A0A6P6KZ63), anapc16 (A0A6P6L0D3), LOC113055950 (A0A6P6L0S2), LOC113056130 (A0A6P6L1N9), LOC113056246 (A0A6P6L257), LOC113056678 (A0A6P6L3Z6), LOC113057226 (A0A6P6L6V5), prkn (A0A6P6L6V9), LOC113057244 (A0A6P6L6Y5), LOC113057768 (A0A6P6L982), LOC113057807 (A0A6P6L9C6), LOC113057833 (A0A6P6L9D0), LOC113057873 (A0A6P6L9K9), fbxo9 (A0A6P6L9W3), LOC113058064 (A0A6P6LAF8), cul5a (A0A6P6LBD6), LOC113058436 (A0A6P6LBW3), LOC113058441 (A0A6P6LBX8), LOC113057900 (A0A6P6LD66), LOC113058191 (A0A6P6LE84), LOC113058868 (A0A6P6LEC0), LOC113059086 (A0A6P6LEW8), dcaf13 (A0A6P6LFH8), LOC113058680 (A0A6P6LGJ1), LOC113059082 (A0A6P6LI20), LOC113060347 (A0A6P6LMU5), asb2b (A0A6P6LN40), LOC113061416 (A0A6P6LP22), LOC113061472 (A0A6P6LPC3), LOC113061709 (A0A6P6LQP1), klhl36 (A0A6P6LRY3), asb4 (A0A6P6LS89), LOC113061843 (A0A6P6LTI3), LOC113062900 (A0A6P6LWE5), LOC113062947 (A0A6P6LWH5), LOC113063119 (A0A6P6LX51), LOC113063141 (A0A6P6LX66), LOC113063142 (A0A6P6LXC3), LOC113063157 (A0A6P6LXK2), LOC113063249 (A0A6P6LXT8), LOC113062615 (A0A6P6LY19), LOC113062770 (A0A6P6LYF3), LOC113062899 (A0A6P6LZ17), LOC113063203 (A0A6P6LZG7), LOC113063834 (A0A6P6LZQ4), LOC113063156 (A0A6P6M056), LOC113063935 (A0A6P6M0B7), LOC113064263 (A0A6P6M1U1), LOC113064340 (A0A6P6M2A1), LOC113064519 (A0A6P6M342), LOC113064434 (A0A6P6M598), LOC113065441 (A0A6P6M6X9), LOC113065426 (A0A6P6M777), LOC113065459 (A0A6P6M7C3), LOC113065523 (A0A6P6M7F5), LOC113065538 (A0A6P6M7T5), LOC113065618 (A0A6P6M892), LOC113065654 (A0A6P6M8F7), LOC113065494 (A0A6P6M8G2), LOC113065732 (A0A6P6M8I3), LOC113065753 (A0A6P6M8L2), LOC113065545 (A0A6P6M8R9), LOC113065816 (A0A6P6M8V4), LOC113066008 (A0A6P6M9R1), LOC113066021 (A0A6P6MA05), LOC113065848 (A0A6P6MA44), LOC113066090 (A0A6P6MAE4), LOC113066322 (A0A6P6MBV2), LOC113066141 (A0A6P6MCE3), LOC113066821 (A0A6P6MD99), hecw1a (A0A6P6MDL7), asb15a (A0A6P6ME07), LOC113066890 (A0A6P6ME19), fbxo31 (A0A6P6MEH9), LOC113066972 (A0A6P6MEI1), wwp2 (A0A6P6MFU9), LOC113068054 (A0A6P6MI46), LOC113067874 (A0A6P6MI75), LOC113068138 (A0A6P6MIK3), rnf43 (A0A6P6MIW8), LOC113068100 (A0A6P6MJ97), LOC113068139 (A0A6P6MJC4), LOC113068536 (A0A6P6MK20), LOC113068395 (A0A6P6MKE4), LOC113068404 (A0A6P6MKV2), spsb1 (A0A6P6MLK1), klhl17 (A0A6P6MLM0), LOC113068663 (A0A6P6MLP8), wwp1 (A0A6P6MMZ4), klhl21 (A0A6P6MN04), LOC113068840 (A0A6P6MN47), socs4 (A0A6P6MPL1), LOC113069869 (A0A6P6MPZ7), LOC113069744 (A0A6P6MQR9), LOC113069924 (A0A6P6MRX8), LOC113070105 (A0A6P6MS33), dtx3 (A0A6P6MSN4), LOC113070571 (A0A6P6MSW8), LOC113070187 (A0A6P6MSZ7), rnf170 (A0A6P6MT87), rnf185 (A0A6P6MTJ8), asb8 (A0A6P6MTM7), LOC113071038 (A0A6P6MUF3), LOC113071076 (A0A6P6MV22), LOC113071110 (A0A6P6MV51), anapc5 (A0A6P6MVE5), znrf3 (A0A6P6MW95), LOC113071350 (A0A6P6MWR6), keap1b (A0A6P6MWX0), LOC113072192 (A0A6P6MXL9), LOC113072761 (A0A6P6MXX7), LOC113072587 (A0A6P6MYH6), LOC113074104 (A0A6P6N111), LOC113074326 (A0A6P6N1T3), LOC113075909 (A0A6P6N5H4), LOC113075992 (A0A6P6N7Y4), LOC113076468 (A0A6P6N8Z7), LOC113077979 (A0A6P6N9Y1), LOC113077956 (A0A6P6NAE1), LOC113078083 (A0A6P6NCC8), LOC113078509 (A0A6P6NDJ5), LOC113079234 (A0A6P6NE21), LOC113079601 (A0A6P6NEJ1), LOC113079090 (A0A6P6NFE5), LOC113080107 (A0A6P6NG63), LOC113079947 (A0A6P6NG77), LOC113080138 (A0A6P6NG91), LOC113079810 (A0A6P6NGT3), LOC113080037 (A0A6P6NI15), LOC113080364 (A0A6P6NI95), LOC113081152 (A0A6P6NIS4), LOC113080771 (A0A6P6NJ72), LOC113081462 (A0A6P6NJN3), asb6 (A0A6P6NJP4), chfr (A0A6P6NJY9), LOC113083587 (A0A6P6NNE5), LOC113083540 (A0A6P6NPF8), LOC113087345 (A0A6P6NQU9), LOC113086316 (A0A6P6NRQ0), cul4a (A0A6P6NRX0), LOC113089235 (A0A6P6NS69), LOC113087072 (A0A6P6NSF4), LOC113089495 (A0A6P6NT93), LOC113090770 (A0A6P6NTH6), LOC113091209 (A0A6P6NUX8), LOC113091421 (A0A6P6NVQ7), LOC113091978 (A0A6P6NXH3), LOC113091976 (A0A6P6NXU1), asb10 (A0A6P6NZW4), LOC113093186 (A0A6P6P1V5), LOC113094692 (A0A6P6P543), LOC113094714 (A0A6P6P561), asb5b (A0A6P6P5U0), rad18 (A0A6P6P6N6), crbn (A0A6P6P6R4), LOC113095628 (A0A6P6P728), LOC113097026 (A0A6P6PBV6), LOC113098174 (A0A6P6PCV1), LOC113098443 (A0A6P6PDB0), LOC113098514 (A0A6P6PE85), LOC113098494 (A0A6P6PEW3), LOC113099552 (A0A6P6PHM6), LOC113100753 (A0A6P6PHR0), herc2 (A0A6P6PIP2), uba7 (A0A6P6PJK4), LOC113101859 (A0A6P6PL42), LOC113102290 (A0A6P6PLE6), LOC113105752 (A0A6P6PMG9), LOC113104709 (A0A6P6PNK3), dtx4a (A0A6P6PNQ6), LOC113106076 (A0A6P6PPA6), rnf166 (A0A6P6PS93), traf6 (A0A6P6PSA0), shrprbck1r (A0A6P6PTP2), LOC113106785 (A0A6P6PU02), LOC113106191 (A0A6P6PU36), LOC113106978 (A0A6P6PUR4), klhl22 (A0A6P6PWD7), LOC113107635 (A0A6P6PXB8), LOC113107794 (A0A6P6PYP8), mib2 (A0A6P6PYQ6), LOC113108232 (A0A6P6Q084), LOC113108249 (A0A6P6Q0A3), LOC113108614 (A0A6P6Q283), LOC113109035 (A0A6P6Q3W4), LOC113108729 (A0A6P6Q3Z9), LOC113109163 (A0A6P6Q4Y7), LOC113109364 (A0A6P6Q6G7), LOC113109881 (A0A6P6Q7K3), LOC113110657 (A0A6P6QAJ0), LOC113110802 (A0A6P6QB46), LOC113110773 (A0A6P6QBF8), cishb (A0A6P6QD39), rnf40 (A0A6P6QEX9), socs3b (A0A6P6QFZ6), LOC113111811 (A0A6P6QGI5), LOC113111821 (A0A6P6QH07), neurl2 (A0A6P6QH24), asb3 (A0A6P6QH34), LOC113112293 (A0A6P6QIX9), LOC113112865 (A0A6P6QMK0), LOC113113060 (A0A6P6QNA2), LOC113113051 (A0A6P6QNC5), LOC113113011 (A0A6P6QNE7), cul1a (A0A6P6QP11), LOC113113046 (A0A6P6QP89), LOC113113368 (A0A6P6QPF5), prpf19 (A0A6P6QPL7), rnf20 (A0A6P6QQF6), asb12b (A0A6P6QR28), LOC113113026 (A0A6P6QRE3), LOC113113751 (A0A6P6QRJ4), LOC113113926 (A0A6P6QRZ1), LOC113113270 (A0A6P6QS92), LOC113114254 (A0A6P6QTV3), LOC113114289 (A0A6P6QU87), socs9 (A0A6P6QVE8), spsb4b (A0A6P6QVJ2), LOC113114820 (A0A6P6QWG4), LOC113115080 (A0A6P6QXC2), LOC113115189 (A0A6P6QY39), LOC113115238 (A0A6P6QYC1), LOC113115355 (A0A6P6QZP0), ube4a (A0A6P6R040), LOC113115400 (A0A6P6R1I6), fbxo43 (A0A6P6R2V4), LOC113116175 (A0A6P6R4I0), cblc (A0A6P6R5E1), mylipb (A0A6P6R5G9), LOC113116924 (A0A6P6R6F7), fbxo32 (A0A6P6R6S6), LOC113117334 (A0A6P6R7B6), hectd1 (A0A6P6R8I6), LOC113117558 (A0A6P6R9L7), LOC113118093 (A0A6P6RBK9), LOC113117820 (A0A6P6RBL9), LOC113118206 (A0A6P6RC52), LOC113118235 (A0A6P6RC74), tiparp (A0A6P6RCN0), LOC113118600 (A0A6P6RD65), siah1 (A0A6P6RDE1), ddb1 (A0A6P6RDV7), LOC113119116 (A0A6P6REE9), LOC113119501 (A0A6P6RH75), LOC113119451 (A0A6P6RHW3), LOC113119836 (A0A6P6RIK1), LOC113119654 (A0A6P6RIL9), LOC113119904 (A0A6P6RJH1), LOC113120574 (A0A6P6RL76), LOC113120391 (A0A6P6RLM9), LOC113120736 (A0A6P6RM20), LOC113120921 (A0A6P6RMD8), LOC113120906 (A0A6P6RND2), asb2a.2 (A0A6P6RP59)
